DNA replication in Endozoicomonas elysicola

Class: Genetic information processing. Proteins placed by automatic annotation (unreviewed entries).

Member: ribonucleoside-diphosphate reductase (EC 1.17.4.1). Genes: GV64_21575 (A0A081KFN9)
  a 2'-deoxyribonucleoside 5'-diphosphate + [thioredoxin]-disulfide + H2O = a ribonucleoside 5'-diphosphate + [thioredoxin]-dithiol [RHEA:23252]
Other members. Genes: GV64_21580 (A0A081KFP0)
